# Tyrosine metabolism - Nocardia seriolae
KEGG pathway nsr00350
Organism: Nocardia seriolae (Prokaryotes > Bacteria > Actinomycetota > Nocardia)
The steps and any description are KEGG's general ones. This genome's genes are matched to them by orthology.
Class: Metabolism > Amino acid metabolism

[Reactions]
- L-Tyrosine <=> 3-(4-Hydroxyphenyl)pyruvate. L-Tyrosine + 2-Oxoglutarate <=> 3-(4-Hydroxyphenyl)pyruvate + L-Glutamate (R00734, EC 2.6.1.9). Catalysed by histidinol-phosphate aminotransferase: NS506_03108, NS506_03497, hisC (NS506_00845), NS506_00996.
- 3-(4-Hydroxyphenyl)pyruvate => Homogentisate. 3-(4-Hydroxyphenyl)pyruvate + Oxygen <=> Homogentisate + CO2 (R02521, EC 1.13.11.27). Catalysed by 4-hydroxyphenylpyruvate dioxygenase: hppD (NS506_00006), NS506_07851.
- 3,4-Dihydroxy-L-phenylalanine => Dopamine. 3,4-Dihydroxy-L-phenylalanine <=> Dopamine + CO2 (R02080, EC 4.1.1.28). Catalysed by aromatic-L-amino-acid/L-tryptophan decarboxylase: NS506_04357.
- 3,4-Dihydroxyphenylacetate => Homovanillate. S-Adenosyl-L-methionine + 3,4-Dihydroxyphenylacetate <=> S-Adenosyl-L-homocysteine + Homovanillate (R03304, EC 2.1.1.6). Catalysed by catechol O-methyltransferase: comT (NS506_04833), NS506_04835.
- L-Tyrosine => Tyramine. L-Tyrosine <=> Tyramine + CO2 (R00736, EC 4.1.1.28). Catalysed by aromatic-L-amino-acid/L-tryptophan decarboxylase: NS506_04357.
- Tyramine => 4-Hydroxyphenylacetaldehyde. Tyramine + H2O + Oxygen <=> 4-Hydroxyphenylacetaldehyde + Ammonia + Hydrogen peroxide (R02382, EC 1.4.3.4). Catalysed by monoamine oxidase: NS506_02414.
- Maleylpyruvate <=> 3-Fumarylpyruvate (R03868, EC 5.2.1.4). Catalysed by maleylpyruvate isomerase: NS506_03864, NS506_00859.
- 4-Hydroxyphenylacetaldehyde => 4-Hydroxyphenylethanol. 4-Hydroxyphenylethanol + NAD+ <=> 4-Hydroxyphenylacetaldehyde + NADH + H+ (R04304, EC 1.1.1.90). Catalysed by aryl-alcohol dehydrogenase: NS506_07194.
- Succinate semialdehyde => Succinate. Succinate semialdehyde + NAD+ + H2O <=> Succinate + NADH + H+ (R00713, EC 1.2.1.16). Catalysed by succinate-semialdehyde dehydrogenase / glutarate-semialdehyde dehydrogenase: NS506_05188, NS506_02926, NS506_04603, gabD (NS506_00411), NS506_01497.
- Succinate semialdehyde => Succinate. Succinate semialdehyde + NADP+ + H2O <=> Succinate + NADPH + H+ (R00714, EC 1.2.1.16, 1.2.1.79). Catalysed by succinate-semialdehyde dehydrogenase / glutarate-semialdehyde dehydrogenase: NS506_05188, NS506_02926, NS506_04603, gabD, NS506_01497.
- Dopamine => 3,4-Dihydroxyphenylacetaldehyde. Dopamine + H2O + Oxygen <=> 3,4-Dihydroxyphenylacetaldehyde + Ammonia + Hydrogen peroxide (R04300, EC 1.4.3.4). Catalysed by monoamine oxidase: NS506_02414.
- Dopamine => 3-Methoxytyramine. S-Adenosyl-L-methionine + Dopamine <=> S-Adenosyl-L-homocysteine + 3-Methoxytyramine (R04301, EC 2.1.1.6). Catalysed by catechol O-methyltransferase: comT, NS506_04835.
- 3-Methoxytyramine => 3-Methoxy-4-hydroxyphenylacetaldehyde. 3-Methoxytyramine + H2O + Oxygen <=> 3-Methoxy-4-hydroxyphenylacetaldehyde + Hydrogen peroxide + Ammonia (R04890, EC 1.4.3.4). Catalysed by monoamine oxidase: NS506_02414.
- L-Noradrenaline => 3,4-Dihydroxymandelaldehyde. L-Noradrenaline + H2O + Oxygen <=> 3,4-Dihydroxymandelaldehyde + Ammonia + Hydrogen peroxide (R02532, EC 1.4.3.4). Catalysed by monoamine oxidase: NS506_02414.
- 3,4-Dihydroxymandelate <=> 3-Methoxy-4-hydroxymandelate. S-Adenosyl-L-methionine + 3,4-Dihydroxymandelate <=> S-Adenosyl-L-homocysteine + 3-Methoxy-4-hydroxymandelate (R04887, EC 2.1.1.6). Catalysed by catechol O-methyltransferase: comT, NS506_04835.
- L-Noradrenaline => L-Normetanephrine. S-Adenosyl-L-methionine + L-Noradrenaline <=> S-Adenosyl-L-homocysteine + L-Normetanephrine (R02534, EC 2.1.1.6). Catalysed by catechol O-methyltransferase: comT, NS506_04835.
- L-Normetanephrine => 3-Methoxy-4-hydroxyphenylglycolaldehyde. L-Normetanephrine + H2O + Oxygen <=> 3-Methoxy-4-hydroxyphenylglycolaldehyde + Ammonia + Hydrogen peroxide (R04893, EC 1.4.3.4). Catalysed by monoamine oxidase: NS506_02414.
- L-Adrenaline => 3,4-Dihydroxymandelaldehyde. L-Adrenaline + H2O + Oxygen <=> 3,4-Dihydroxymandelaldehyde + Methylamine + Hydrogen peroxide (R02919, EC 1.4.3.4). Catalysed by monoamine oxidase: NS506_02414.
- L-Adrenaline => L-Metanephrine. S-Adenosyl-L-methionine + L-Adrenaline <=> S-Adenosyl-L-homocysteine + L-Metanephrine (R02920, EC 2.1.1.6). Catalysed by catechol O-methyltransferase: comT, NS506_04835.
- L-Metanephrine => 3-Methoxy-4-hydroxyphenylglycolaldehyde. L-Metanephrine + H2O + Oxygen <=> 3-Methoxy-4-hydroxyphenylglycolaldehyde + Hydrogen peroxide + Methylamine (R04894, EC 1.4.3.4). Catalysed by monoamine oxidase: NS506_02414.
- 3,4-Dihydroxyphenylethyleneglycol <=> 3,4-Dihydroxymandelaldehyde. 3,4-Dihydroxyphenylethyleneglycol + NAD+ <=> 3,4-Dihydroxymandelaldehyde + NADH + H+ (R04880, EC 1.1.1.1). Catalysed by alcohol dehydrogenase, propanol-preferring: NS506_05404, NS506_01729.
- 3,4-Dihydroxyphenylethyleneglycol => 3-Methoxy-4-hydroxyphenylethyleneglycol. S-Adenosyl-L-methionine + 3,4-Dihydroxyphenylethyleneglycol <=> S-Adenosyl-L-homocysteine + 3-Methoxy-4-hydroxyphenylethyleneglycol (R04881, EC 2.1.1.6). Catalysed by catechol O-methyltransferase: comT, NS506_04835.
